L-lysine degradation via saccharopine pathway in Acanthaster planci

Class: Amino-acid degradation. Proteins placed by automatic annotation (unreviewed entries).

Other members. Genes: LOC110975163 (A0A8B7XS92), LOC110989169 (A0A8B7ZTY5)
